Pentose phosphate pathway in Selenobaculum gbiensis ICN-92133

Genome GCF_030273445.1 (Negativicutes); 4 of 8 orthologous groups present.

- Pgl, 6-phosphogluconolactonase (COG0363; EC 3.1.1.31): P3F81_RS00360 (WP_147669252.1, 244 aa)
  6-phospho-D-glucono-1,5-lactone + H2O = 6-phospho-D-gluconate + H(+)
- Rpe, Ribulose-5-phosphate 3-epimerase (COG0036; EC 5.1.3.1): P3F81_RS06395 (WP_147668755.1, 214 aa)
  D-ribulose 5-phosphate = D-xylulose 5-phosphate
- RpiB, Ribose 5-phosphate isomerase B (COG0698; EC 5.3.1.6): P3F81_RS11270 (WP_147669675.1, 148 aa)
  aldehydo-D-ribose 5-phosphate = D-ribulose 5-phosphate
- TktA, Transketolase (COG0021; EC 2.2.1.1): P3F81_RS09575 (WP_147670232.1, 676 aa)
  D-sedoheptulose 7-phosphate + D-glyceraldehyde 3-phosphate = aldehydo-D-ribose 5-phosphate + D-xylulose 5-phosphate
Not found in this genome: Zwf (COG0364), Gnd (COG0362), RpiA (COG0120), TalB (COG0176)
